MapMan bin: RNA processing > messenger ribonucleoparticle (mRNP) export > TREX/THO mRNP trafficking complex > mRNA export adaptor activities > UAP56-associated factor (UIEF)
Species: Glycine max
Database: MapMan bin assignment (PLAZA 5.0)
Identifier: 16.10.1.2.2
Parent bin: RNA processing > messenger ribonucleoparticle (mRNP) export > TREX/THO mRNP trafficking complex > mRNA export adaptor activities

Genes assigned to this bin (2):
- LOC100815497 (uncharacterized LOC100815497)
- LOC102659628 (uncharacterized LOC102659628)
